# Spliceosome - Meriones unguiculatus (Mongolian gerbil)
KEGG pathway mun03040
Organism: Meriones unguiculatus (Mongolian gerbil) (Eukaryotes > Animals > Mammals > Rodents)
Projected from a reference pathway through KEGG orthologs, so not all of it need apply to this organism.
Class: Genetic Information Processing > Transcription

Genes
* Hspa8 (110552032): heat shock cognate 71 kDa protein [K03283]
* Hspa6 (110554439): LOW QUALITY PROTEIN: heat shock 70 kDa protein 6 [K03283]
* 110560130: heat shock 70 kDa protein 1A [K03283]
* Hspa1l (110560143): heat shock 70 kDa protein 1-like [K03283]
* Snw1 (110558399): SNW domain-containing protein 1 isoform X1 [K06063]
* Ppie (110549963): peptidyl-prolyl cis-trans isomerase E isoform X1 [K09564; EC 5.2.1.8]
* 110544742: peptidyl-prolyl cis-trans isomerase H-like [K09567; EC 5.2.1.8]
* Ppih (110547468): peptidyl-prolyl cis-trans isomerase H [K09567; EC 5.2.1.8]
* 110560060: peptidyl-prolyl cis-trans isomerase H-like [K09567; EC 5.2.1.8]
* Prpf19 (110548088): pre-mRNA-processing factor 19 isoform X1 [K10599; EC 2.3.2.27]
* Snrpb (110553285): small nuclear ribonucleoprotein-associated proteins B and B' [K11086]
* Snrpd1 (110551551): small nuclear ribonucleoprotein D1 [K11087]
* Snrpd3 (110558681): small nuclear ribonucleoprotein Sm D3 [K11088]
* Snrpa (110556738): U1 small nuclear ribonucleoprotein A [K11091]
* Snrpa1 (110546445): U2 small nuclear ribonucleoprotein A' [K11092]
* Snrnp70 (110560638): U1 small nuclear ribonucleoprotein 70kDa [K11093]
* Snrpb2 (110557831): U2 small nuclear ribonucleoprotein B'' [K11094]
* Snrpc (110543024): U1 small nuclear ribonucleoprotein C [K11095]
* 110547575: small nuclear ribonucleoprotein D2 [K11096]
* Snrpd2 (110551525): small nuclear ribonucleoprotein D2 [K11096]
* Snrpe (110546727): small nuclear ribonucleoprotein E [K11097]
* 110545533: LOW QUALITY PROTEIN: small nuclear ribonucleoprotein F-like [K11098]
* Snrpg (110547151): small nuclear ribonucleoprotein G isoform X1 [K11099]
* 110555408: small nuclear ribonucleoprotein G-like [K11099]
* 132652338: small nuclear ribonucleoprotein G [K11099]
* Sart1 (110549346): U4/U6.U5 tri-snRNP-associated protein 1 isoform X1 [K11984]
* Lsm2 (110560100): U6 snRNA-associated Sm-like protein LSm2 isoform X2 [K12621]
* 110540412: LOW QUALITY PROTEIN: U6 snRNA-associated Sm-like protein LSm3 [K12622]
* Lsm3 (110549257): U6 snRNA-associated Sm-like protein LSm3 isoform X1 [K12622]
* 110553211: U6 snRNA-associated Sm-like protein LSm3 [K12622]
* Lsm4 (110549161): U6 snRNA-associated Sm-like protein LSm4 [K12623]
* Lsm5 (110561453): U6 snRNA-associated Sm-like protein LSm5 isoform X1 [K12624]
* Lsm6 (110553399): U6 snRNA-associated Sm-like protein LSm6 [K12625]
* Lsm7 (110555587): U6 snRNA-associated Sm-like protein LSm7 isoform X1 [K12626]
* Lsm8 (110560020): LSM8 homolog, U6 small nuclear RNA associated [K12627]
* Prpf4 (110555567): U4/U6 small nuclear ribonucleoprotein PRP4 [K12662]
* Ppil1 (110546557): peptidyl-prolyl cis-trans isomerase-like 1 isoform X1 [K12733; EC 5.2.1.8]
* Hnrnpa1 (110557601): heterogeneous nuclear ribonucleoprotein A1 isoform X1 [K12741]
* Hnrnpa3 (110562028): heterogeneous nuclear ribonucleoprotein A3 isoform X1 [K12741]
* Ddx46 (110562813): probable ATP-dependent RNA helicase DDX46 [K12811; EC 5.6.2.7]
* Ddx39b (110560125): spliceosome RNA helicase DDX39B [K12812; EC 5.6.2.7]
* Dhx16 (110557127): pre-mRNA-splicing factor ATP-dependent RNA helicase DHX16 isoform X1 [K12813; EC 5.6.2.6]
* Dhx38 (110561427): pre-mRNA-splicing factor ATP-dependent RNA helicase PRP16 [K12815; EC 5.6.2.6]
* Cdc40 (110555440): pre-mRNA-processing factor 17 [K12816]
* Prpf18 (110560680): pre-mRNA-splicing factor 18 [K12817]
* Dhx8 (110551906): ATP-dependent RNA helicase DHX8 [K12818; EC 5.6.2.6]
* Slu7 (110555452): pre-mRNA-processing factor SLU7 [K12819]
* Dhx15 (110548955): ATP-dependent RNA helicase DHX15 [K12820; EC 5.6.2.6]
* Prpf40b (110547411): pre-mRNA-processing factor 40 [K12821]
* Prpf40a (110551276): pre-mRNA-processing factor 40 [K12821]
* Rbm25 (110558623): RNA-binding protein 25 [K12822]
* Ddx5 (110547035): probable ATP-dependent RNA helicase DDX5 [K12823; EC 5.6.2.7]
* Tcerg1 (110541507): transcription elongation regulator 1 [K12824]
* Sf3a1 (110557758): splicing factor 3A subunit 1 [K12825]
* Sf3a2 (110555619): splicing factor 3A subunit 2 [K12826]
* Sf3a3 (110540102): splicing factor 3A subunit 3 [K12827]
* Sf3b1 (110551637): splicing factor 3B subunit 1 [K12828]
* Sf3b2 (110549317): splicing factor 3B subunit 2 [K12829]
* Sf3b3 (110546025): splicing factor 3B subunit 3 [K12830]
* Sf3b4 (110556676): splicing factor 3B subunit 4 [K12831]
* Sf3b5 (110564665): splicing factor 3B subunit 5 [K12832]
* Sf3b6 (110553173): pre-mRNA branch site protein p14 [K12833]
* Phf5a (110554124): PHD finger-like domain-containing protein 5A [K12834]
* Ddx42 (110547044): ATP-dependent RNA helicase DDX42 [K12835; EC 5.6.2.7]
* U2af1l4 (110550955): splicing factor U2AF 35 kDa subunit [K12836]
* U2af1 (110553309): splicing factor U2AF 35 kDa subunit [K12836]
* 110560522: splicing factor U2AF 35 kDa subunit [K12836]
* U2af2 (110565753): splicing factor U2AF 65 kDa subunit [K12837]
* Puf60 (110561915): poly(U)-binding-splicing factor PUF60 [K12838]
* 110546435: survival of motor neuron-related-splicing factor 30 [K12839]
* Smndc1 (110557681): survival of motor neuron-related-splicing factor 30 [K12839]
* Rbm17 (110556896): splicing factor 45 [K12840]
* Cherp (110558746): calcium homeostasis endoplasmic reticulum protein [K12841]
* U2surp (110558279): U2-associated protein SR140 [K12842]
* Prpf3 (110556655): U4/U6 small nuclear ribonucleoprotein PRP3 [K12843]
* Prpf31 (110555999): U4/U6 small nuclear ribonucleoprotein PRP31 [K12844]
* Snu13 (110554106): NHP2-like protein 1 [K12845]
* 110546954: U4/U6.U5 tri-snRNP-associated protein 3 [K12846]
* Snrnp27 (110547149): U4/U6.U5 tri-snRNP-associated protein 3 [K12846]
* Usp39 (110558901): U4/U6.U5 tri-snRNP-associated protein 2 [K12847]
* Zmat2 (110557379): U4/U6.U5 tri-snRNP component SNU23 [K12848]
* Prpf38b (110545529): pre-mRNA-splicing factor 38B [K12850]
* Eftud2 (110545649): 116 kDa U5 small nuclear ribonucleoprotein component [K12852]
* Snrnp200 (110560919): U5 small nuclear ribonucleoprotein 200 kDa helicase [K12854; EC 5.6.2.6]
* Prpf6 (110554021): pre-mRNA-processing factor 6 [K12855]
* Prpf8 (110546628): pre-mRNA-processing factor 8 [K12856]
* Snrnp40 (110548327): Prp8 binding protein [K12857]
* Ddx23 (110547387): probable ATP-dependent RNA helicase DDX23 [K12858; EC 5.6.2.7]
* Txnl4a (110550275): U5 snRNP protein, DIM1 family [K12859]
* Bcas2 (110558450): pre-mRNA-splicing factor SPF27 [K12861]
* 110541121: pleiotropic regulator 1 [K12862]
* Plrg1 (110547210): pleiotropic regulator 1 [K12862]
* Cwc15 (110547554): spliceosome-associated protein CWC15 homolog [K12863]
* 132654890: spliceosome-associated protein CWC15 homolog [K12863]
* Ctnnbl1 (110566158): beta-catenin-like protein 1 [K12864]
* Pqbp1 (110561987): polyglutamine-binding protein 1 [K12865]
* 132654251: LOW QUALITY PROTEIN: WW domain-binding protein 11-like [K12866]
* Xab2 (132650552): LOW QUALITY PROTEIN: pre-mRNA-splicing factor SYF1 [K12867]
* Syf2 (110552071): pre-mRNA-splicing factor SYF2 [K12868]
* Crnkl1 (110564758): crooked neck [K12869]
* Isy1 (110549585): pre-mRNA-splicing factor ISY1 [K12870]
* Rbm22 (110546681): pre-mRNA-splicing factor RBM22/SLT11 [K12872]
* Aqr (110555964): intron-binding protein aquarius [K12874]
* Acin1 (110550035): apoptotic chromatin condensation inducer in the nucleus isoform X1 [K12875]
* Rbm8a (110541405): RNA-binding protein 8A isoform X1 [K12876]
* 110560946: protein mago nashi homolog [K12877]
* Magoh (110563506): protein mago nashi homolog [K12877]
* Thoc1 (110564214): THO complex subunit 1 [K12878]
* 110562826: THO complex subunit 2-like [K12879]
* Thoc2 (110566677): THO complex subunit 2 isoform X1 [K12879]
* Thoc3 (110554056): THO complex subunit 3 [K12880]
* Alyref (110548822): THO complex subunit 4 [K12881]
* Ncbp1 (110555007): nuclear cap-binding protein subunit 1 isoform X1 [K12882]
* Ncbp2 (110553297): nuclear cap-binding protein subunit 2 isoform X1 [K12883]
* Hnrnpc (110557720): heterogeneous nuclear ribonucleoprotein C1/C2 [K12884]
* Rbmx (110542518): heterogeneous nuclear ribonucleoprotein G [K12885]
* Hnrnpk (110559052): heterogeneous nuclear ribonucleoprotein K isoform X1 [K12886]
* Hnrnpm (110558119): heterogeneous nuclear ribonucleoprotein M [K12887]
* Hnrnpu (110552491): heterogeneous nuclear ribonucleoprotein U [K12888]
* Pcbp1 (110547182): poly(rC)-binding protein 1 [K12889]
* Srsf1 (110561632): serine/arginine-rich splicing factor 1 [K12890]
* Srsf2 (110540951): serine/arginine-rich splicing factor 2/8 [K12891]
* Srsf3 (110546575): serine/arginine-rich splicing factor 3 [K12892]
* Srsf5 (110546594): serine/arginine-rich splicing factor 4/5/6 [K12893]
* Srsf6 (110548225): serine/arginine-rich splicing factor 4/5/6 [K12893]
* Srsf4 (110561780): serine/arginine-rich splicing factor 4/5/6 [K12893]
* Srsf7 (110547076): serine/arginine-rich splicing factor 7 [K12896]
* Tra2a (110551285): transformer-2 protein [K12897]
* Tra2b (110566231): transformer-2 protein [K12897]
* Srsf10 (110545411): serine/arginine-rich splicing factor 10 [K12900]
* Eif4a3 (110550104): eukaryotic initiation factor 4A-III [K13025; EC 5.6.2.7]
* Sf1 (110549359): splicing factor 1 [K13095]
* Fus (110564540): RNA-binding protein FUS isoform X3 [K13098]
* Gpkow (110561918): G patch domain and KOW motifs-containing protein [K13101]
* Bud13 (110550107): pre-mRNA-splicing factor CWC26 [K13106]
* Snip1 (110540298): smad nuclear-interacting protein 1 [K13108]
* Thoc5 (110546114): THO complex subunit 5 homolog isoform X1 [K13174]
* Thoc6 (110545983): THO complex subunit 6 homolog [K13175]
* Thoc7 (110557704): THO complex subunit 7 homolog isoform X3 [K13176]
* 132655540: U1 spliceosomal RNA [K14276]
* 132655551: U1 spliceosomal RNA [K14276]
* 132655618: U1 spliceosomal RNA [K14276]
* 132651512: U2 spliceosomal RNA [K14277]
* 132655699: U2 spliceosomal RNA [K14277]
* 110558110: U5 spliceosomal RNA [K14279]
* 132646637: U5 spliceosomal RNA [K14279]
* 132655022: U5 spliceosomal RNA [K14279]
* 132648179: U6 spliceosomal RNA [K14280]
* 132650309: U6 spliceosomal RNA [K14280]
* 132650313: U6 spliceosomal RNA [K14280]
* 132651819: U6 spliceosomal RNA [K14280]
* Casc3 (110558491): protein CASC3 [K14323]
* Srsf9 (110545601): serine/arginine-rich splicing factor 9 [K21123]
* Cwc25 (110554280): pre-mRNA-splicing factor CWC25 [K28450]
